DTTP biosynthesis in Porphyromonas somerae

Class: Pyrimidine metabolism. Proteins placed by automatic annotation (unreviewed entries).

Member: thymidylate synthase (EC 2.1.1.45). Genes: thyA (HMPREF3185_01811, A0A134B210)
  dUMP + (6R)-5,10-methylene-5,6,7,8-tetrahydrofolate = 7,8-dihydrofolate + dTMP [RHEA:12104]
